Interleukin-2 family signaling

Organism: Bos taurus
Source: Reactome R-BTA-451927; GO: cytokine-mediated signaling pathway (GO:0019221)

Inferred computationally, by protein orthology, from the curated human pathway; names of forms and residue numbers follow that pathway's proteins.

Evidence (PubMed): 25200249, 19543225, 16868550, 29055036, 18817510

Parent pathway: Signaling by Interleukins
Child pathways:
- Interleukin-15 signaling
- Interleukin-21 signaling
- Interleukin-2 signaling
- Interleukin-9 signaling
- Interleukin receptor SHC signaling

Members (sub-pathways included) (42): A0A3Q1LJT8, A0A3Q1LQZ1, A0A3Q1M783, A0A3Q1MB14, CSF2, CSF2RB, F1MTF9, GAB2, GRB2, IL15, IL2, IL21, IL21R, IL2RA, IL2RG, IL3, IL3RA, IL5, IL5RA, IL9, INPPL1, JAK1, JAK2, JAK3, LCK, PIK3CA, PIK3CB, PIK3CD, PIK3R1, PIK3R2, PIK3R3, PTK2B, PTPN6, SHC1, SOS1, SOS2, STAT1, STAT3, STAT4, STAT5A, STAT5B, SYK